A KEGG organism pathway
Organism: Alkalicella caledoniensis (Prokaryotes > Bacteria > Clostridia > Alkalicella)
Genes are placed on KEGG's reference pathway by orthology. The organism may not use every step.

[Reaction sequence 1]
Step 1: Acetyl-[acyl-carrier protein] + Malonyl-[acyl-carrier protein] => Acetoacetyl-[acp]. Acetyl-[acyl-carrier protein] + Malonyl-[acyl-carrier protein] <=> Acetoacetyl-[acp] + CO2 + Acyl-carrier protein (R04355, EC 2.3.1.179). Catalysed by 3-oxoacyl-[acyl-carrier-protein] synthase II: fabF (HYG86_13205).
Step 2: Acetoacetyl-[acp] <=> (3R)-3-Hydroxybutanoyl-[acyl-carrier protein]. (3R)-3-Hydroxybutanoyl-[acyl-carrier protein] + NADP+ <=> Acetoacetyl-[acp] + NADPH + H+ (R04533, EC 1.1.1.100). Catalysed by 3-oxoacyl-[acyl-carrier protein] reductase: fabG (HYG86_13200).
Step 3: (3R)-3-Hydroxybutanoyl-[acyl-carrier protein] <=> But-2-enoyl-[acyl-carrier protein]. (3R)-3-Hydroxybutanoyl-[acyl-carrier protein] <=> But-2-enoyl-[acyl-carrier protein] + H2O (R04428, EC 4.2.1.59). Catalysed by 3-hydroxyacyl-[acyl-carrier-protein] dehydratase: fabZ (HYG86_13210).
Step 4: But-2-enoyl-[acyl-carrier protein] <=> Butyryl-[acp]. Butyryl-[acp] + NAD+ <=> But-2-enoyl-[acyl-carrier protein] + NADH + H+ (R04429, EC 1.3.1.9). Catalysed by enoyl-[acyl-carrier protein] reductase II: fabK (HYG86_13190).
Step 5: Butyryl-[acp] + Malonyl-[acyl-carrier protein] => 3-Oxohexanoyl-[acp]. Butyryl-[acp] + Malonyl-[acyl-carrier protein] <=> 3-Oxohexanoyl-[acp] + CO2 + Acyl-carrier protein (R04952, EC 2.3.1.179). Catalysed by 3-oxoacyl-[acyl-carrier-protein] synthase II: fabF.
Step 6: 3-Oxohexanoyl-[acp] <=> (3R)-3-Hydroxyhexanoyl-[acyl-carrier protein]. (3R)-3-Hydroxyhexanoyl-[acyl-carrier protein] + NADP+ <=> 3-Oxohexanoyl-[acp] + NADPH + H+ (R04953, EC 1.1.1.100). Catalysed by 3-oxoacyl-[acyl-carrier protein] reductase: fabG.
Step 7: (3R)-3-Hydroxyhexanoyl-[acyl-carrier protein] <=> trans-Hex-2-enoyl-[acp]. (3R)-3-Hydroxyhexanoyl-[acyl-carrier protein] <=> trans-Hex-2-enoyl-[acp] + H2O (R04954, EC 4.2.1.59). Catalysed by 3-hydroxyacyl-[acyl-carrier-protein] dehydratase: fabZ.
Step 8: trans-Hex-2-enoyl-[acp] <=> Hexanoyl-[acp]. Hexanoyl-[acp] + NAD+ <=> trans-Hex-2-enoyl-[acp] + NADH + H+ (R04955, EC 1.3.1.9). Catalysed by enoyl-[acyl-carrier protein] reductase II: fabK.
Step 9: Hexanoyl-[acp] + Malonyl-[acyl-carrier protein] => 3-Oxooctanoyl-[acp]. Hexanoyl-[acp] + Malonyl-[acyl-carrier protein] <=> 3-Oxooctanoyl-[acp] + CO2 + Acyl-carrier protein (R04957, EC 2.3.1.179). Catalysed by 3-oxoacyl-[acyl-carrier-protein] synthase II: fabF.
Step 10: 3-Oxooctanoyl-[acp] <=> (3R)-3-Hydroxyoctanoyl-[acyl-carrier protein]. (3R)-3-Hydroxyoctanoyl-[acyl-carrier protein] + NADP+ <=> 3-Oxooctanoyl-[acp] + NADPH + H+ (R04536, EC 1.1.1.100). Catalysed by 3-oxoacyl-[acyl-carrier protein] reductase: fabG.
Step 11: (3R)-3-Hydroxyoctanoyl-[acyl-carrier protein] <=> trans-Oct-2-enoyl-[acp]. (3R)-3-Hydroxyoctanoyl-[acyl-carrier protein] <=> trans-Oct-2-enoyl-[acp] + H2O (R04537, EC 4.2.1.59). Catalysed by 3-hydroxyacyl-[acyl-carrier-protein] dehydratase: fabZ.
Step 12: trans-Oct-2-enoyl-[acp] <=> Octanoyl-[acp]. Octanoyl-[acp] + NAD+ <=> trans-Oct-2-enoyl-[acp] + NADH + H+ (R04958, EC 1.3.1.9). Catalysed by enoyl-[acyl-carrier protein] reductase II: fabK.
Step 13: Octanoyl-[acp] + Malonyl-[acyl-carrier protein] => 3-Oxodecanoyl-[acp]. Octanoyl-[acp] + Malonyl-[acyl-carrier protein] <=> 3-Oxodecanoyl-[acp] + CO2 + Acyl-carrier protein (R04960, EC 2.3.1.179). Catalysed by 3-oxoacyl-[acyl-carrier-protein] synthase II: fabF.
Step 14: 3-Oxodecanoyl-[acp] <=> (3R)-3-Hydroxydecanoyl-[acyl-carrier protein]. (3R)-3-Hydroxydecanoyl-[acyl-carrier protein] + NADP+ <=> 3-Oxodecanoyl-[acp] + NADPH (R04534, EC 1.1.1.100). Catalysed by 3-oxoacyl-[acyl-carrier protein] reductase: fabG.
Step 15: (3R)-3-Hydroxydecanoyl-[acyl-carrier protein] <=> trans-Dec-2-enoyl-[acp]. (3R)-3-Hydroxydecanoyl-[acyl-carrier protein] <=> trans-Dec-2-enoyl-[acp] + H2O (R04535, EC 4.2.1.59). Catalysed by 3-hydroxyacyl-[acyl-carrier-protein] dehydratase: fabZ.
Step 16: trans-Dec-2-enoyl-[acp] <=> Decanoyl-[acp]. Decanoyl-[acp] + NAD+ <=> trans-Dec-2-enoyl-[acp] + NADH + H+ (R04961, EC 1.3.1.9). Catalysed by enoyl-[acyl-carrier protein] reductase II: fabK.
Step 17: Decanoyl-[acp] + Malonyl-[acyl-carrier protein] => 3-Oxododecanoyl-[acp]. Decanoyl-[acp] + Malonyl-[acyl-carrier protein] <=> 3-Oxododecanoyl-[acp] + CO2 + Acyl-carrier protein (R04963, EC 2.3.1.179). Catalysed by 3-oxoacyl-[acyl-carrier-protein] synthase II: fabF.
Step 18: 3-Oxododecanoyl-[acp] <=> (3R)-3-Hydroxydodecanoyl-[acyl-carrier protein]. (3R)-3-Hydroxydodecanoyl-[acyl-carrier protein] + NADP+ <=> 3-Oxododecanoyl-[acp] + NADPH + H+ (R04964, EC 1.1.1.100). Catalysed by 3-oxoacyl-[acyl-carrier protein] reductase: fabG.
Step 19: (3R)-3-Hydroxydodecanoyl-[acyl-carrier protein] <=> trans-Dodec-2-enoyl-[acp]. (3R)-3-Hydroxydodecanoyl-[acyl-carrier protein] <=> trans-Dodec-2-enoyl-[acp] + H2O (R04965, EC 4.2.1.59). Catalysed by 3-hydroxyacyl-[acyl-carrier-protein] dehydratase: fabZ.
Step 20: trans-Dodec-2-enoyl-[acp] <=> Dodecanoyl-[acyl-carrier protein]. Dodecanoyl-[acyl-carrier protein] + NAD+ <=> trans-Dodec-2-enoyl-[acp] + NADH + H+ (R04724, EC 1.3.1.9). Catalysed by enoyl-[acyl-carrier protein] reductase II: fabK.
Step 21: Dodecanoyl-[acyl-carrier protein] + Malonyl-[acyl-carrier protein] => 3-Oxotetradecanoyl-[acp]. Dodecanoyl-[acyl-carrier protein] + Malonyl-[acyl-carrier protein] <=> 3-Oxotetradecanoyl-[acp] + CO2 + Acyl-carrier protein (R04726, EC 2.3.1.179). Catalysed by 3-oxoacyl-[acyl-carrier-protein] synthase II: fabF.
Step 22: 3-Oxotetradecanoyl-[acp] <=> (3R)-3-Hydroxytetradecanoyl-[acyl-carrier protein]. (3R)-3-Hydroxytetradecanoyl-[acyl-carrier protein] + NADP+ <=> 3-Oxotetradecanoyl-[acp] + NADPH + H+ (R04566, EC 1.1.1.100). Catalysed by 3-oxoacyl-[acyl-carrier protein] reductase: fabG.
Step 23: (3R)-3-Hydroxytetradecanoyl-[acyl-carrier protein] <=> trans-Tetradec-2-enoyl-[acp]. (3R)-3-Hydroxytetradecanoyl-[acyl-carrier protein] <=> trans-Tetradec-2-enoyl-[acp] + H2O (R04568, EC 4.2.1.59). Catalysed by 3-hydroxyacyl-[acyl-carrier-protein] dehydratase: fabZ.
Step 24: trans-Tetradec-2-enoyl-[acp] <=> Tetradecanoyl-[acp]. Tetradecanoyl-[acp] + NAD+ <=> trans-Tetradec-2-enoyl-[acp] + NADH + H+ (R04966, EC 1.3.1.9). Catalysed by enoyl-[acyl-carrier protein] reductase II: fabK.
Step 25: Tetradecanoyl-[acp] + Malonyl-[acyl-carrier protein] => 3-Oxohexadecanoyl-[acp]. Tetradecanoyl-[acp] + Malonyl-[acyl-carrier protein] <=> 3-Oxohexadecanoyl-[acp] + CO2 + Acyl-carrier protein (R04968, EC 2.3.1.179). Catalysed by 3-oxoacyl-[acyl-carrier-protein] synthase II: fabF.
Step 26: 3-Oxohexadecanoyl-[acp] <=> (3R)-3-Hydroxypalmitoyl-[acyl-carrier protein]. (3R)-3-Hydroxypalmitoyl-[acyl-carrier protein] + NADP+ <=> 3-Oxohexadecanoyl-[acp] + NADPH + H+ (R04543, EC 1.1.1.100). Catalysed by 3-oxoacyl-[acyl-carrier protein] reductase: fabG.
Step 27: (3R)-3-Hydroxypalmitoyl-[acyl-carrier protein] <=> trans-Hexadec-2-enoyl-[acp]. (3R)-3-Hydroxypalmitoyl-[acyl-carrier protein] <=> trans-Hexadec-2-enoyl-[acp] + H2O (R04544, EC 4.2.1.59). Catalysed by 3-hydroxyacyl-[acyl-carrier-protein] dehydratase: fabZ.
Step 28: trans-Hexadec-2-enoyl-[acp] <=> Hexadecanoyl-[acp]. Hexadecanoyl-[acp] + NAD+ <=> trans-Hexadec-2-enoyl-[acp] + NADH + H+ (R04969, EC 1.3.1.9). Catalysed by enoyl-[acyl-carrier protein] reductase II: fabK.

[Reaction sequence 2 (genes listed for only part of it)]
Step 1: Acetyl-CoA <=> Malonyl-CoA. ATP + Acetyl-CoA + HCO3- <=> ADP + Orthophosphate + Malonyl-CoA (R00742, EC 6.4.1.2). Catalysed by acetyl-CoA carboxylase, biotin carboxylase subunit: accC (HYG86_13220); acetyl-CoA carboxylase carboxyl transferase subunit alpha: HYG86_13230; acetyl-CoA carboxylase carboxyl transferase subunit beta: HYG86_13225; acetyl-CoA carboxylase biotin carboxyl carrier protein: accB (HYG86_13215).
Step 2: Malonyl-CoA => Malonyl-[acyl-carrier protein]. Malonyl-CoA + Acyl-carrier protein <=> CoA + Malonyl-[acyl-carrier protein] (R01626, EC 2.3.1.39). Catalysed by [acyl-carrier-protein] S-malonyltransferase: fabD (HYG86_13195).
Step 3: From the substrate of step 1: Acetyl-CoA => Acetyl-[acyl-carrier protein]. Reaction R01624. No gene is listed for this step.
Step 4: Acetyl-[acyl-carrier protein] + Malonyl-[acyl-carrier protein] => Acetoacetyl-[acp]. Reaction R04355 (fabF), as in step 1 of reaction sequence 1.
Alternative to steps 3-4: Acetyl-CoA + Malonyl-[acyl-carrier protein] => Acetoacetyl-[acp]. Acetyl-CoA + Malonyl-[acyl-carrier protein] <=> Acetoacetyl-[acp] + CoA + CO2 (R10707, EC 2.3.1.180). Catalysed by 3-oxoacyl-[acyl-carrier-protein] synthase III: HYG86_03395, HYG86_03405, HYG86_03445, HYG86_13185.

[Further reactions]
Acyl-[acyl-carrier protein] + Malonyl-[acyl-carrier protein] => 3-Oxoacyl-[acyl-carrier protein]. Acyl-[acyl-carrier protein] + Malonyl-[acyl-carrier protein] <=> 3-Oxoacyl-[acyl-carrier protein] + CO2 + Acyl-carrier protein (R02768, EC 2.3.1.179). Catalysed by 3-oxoacyl-[acyl-carrier-protein] synthase II: fabF.
3-Oxoacyl-[acyl-carrier protein] <=> (3R)-3-Hydroxyacyl-[acyl-carrier protein]. (3R)-3-Hydroxyacyl-[acyl-carrier protein] + NADP+ <=> 3-Oxoacyl-[acyl-carrier protein] + NADPH + H+ (R02767, EC 1.1.1.100). Catalysed by 3-oxoacyl-[acyl-carrier protein] reductase: fabG.
(3R)-3-Hydroxyacyl-[acyl-carrier protein] <=> trans-2,3-Dehydroacyl-[acyl-carrier protein]. (3R)-3-Hydroxyacyl-[acyl-carrier protein] <=> trans-2,3-Dehydroacyl-[acyl-carrier protein] + H2O (R10208, EC 4.2.1.59). Catalysed by 3-hydroxyacyl-[acyl-carrier-protein] dehydratase: fabZ.
trans-2,3-Dehydroacyl-[acyl-carrier protein] <=> Acyl-[acyl-carrier protein]. Acyl-[acyl-carrier protein] + NAD+ <=> trans-2,3-Dehydroacyl-[acyl-carrier protein] + NADH + H+ (R01403, EC 1.3.1.9). Catalysed by enoyl-[acyl-carrier protein] reductase II: fabK.
Hexadecanoyl-[acp] + Malonyl-[acyl-carrier protein] => 3-Oxostearoyl-[acp]. Hexadecanoyl-[acp] + Malonyl-[acyl-carrier protein] <=> 3-Oxostearoyl-[acp] + Acyl-carrier protein + CO2 (R07762, EC 2.3.1.179). Catalysed by 3-oxoacyl-[acyl-carrier-protein] synthase II: fabF.
3-Oxostearoyl-[acp] <=> (3R)-3-Hydroxyoctadecanoyl-[acyl-carrier protein]. 3-Oxostearoyl-[acp] + NADPH + H+ <=> (3R)-3-Hydroxyoctadecanoyl-[acyl-carrier protein] + NADP+ (R07763, EC 1.1.1.100). Catalysed by 3-oxoacyl-[acyl-carrier protein] reductase: fabG.
(3R)-3-Hydroxyoctadecanoyl-[acyl-carrier protein] <=> (2E)-Octadecenoyl-[acp]. (3R)-3-Hydroxyoctadecanoyl-[acyl-carrier protein] <=> (2E)-Octadecenoyl-[acp] + H2O (R07764, EC 2.3.1.-, 4.2.1.-). Catalysed by 3-hydroxyacyl-[acyl-carrier-protein] dehydratase: fabZ.
(2E)-Octadecenoyl-[acp] <=> Octadecanoyl-[acyl-carrier protein]. (2E)-Octadecenoyl-[acp] + NADH + H+ <=> Octadecanoyl-[acyl-carrier protein] + NAD+ (R07765, EC 1.3.1.9). Catalysed by enoyl-[acyl-carrier protein] reductase II: fabK.

[Other genes on the map]
acpP (HYG86_17155): acyl carrier protein [K02078]

This pathway is Fatty acid biosynthesis - Alkalicella caledoniensis.
KEGG pathway acae00061
Class: Metabolism > Lipid metabolism

[Modules complete in this genome]
Fatty acid biosynthesis, initiation (M00082)
Fatty acid biosynthesis, elongation (M00083)
